Gluconeogenesis in Opitutae bacterium ISCC 51

Genome GCA_014529665.2 (Verrucomicrobiota); 3 of 6 orthologous groups present.

- PpsA, Phosphoenolpyruvate synthase/pyruvate phosphate dikinase (COG0574; EC 2.7.9.1;EC 2.7.9.2): F7C95_02005 (QXD24698.1, 928 aa)
  pyruvate + phosphate + ATP = phosphoenolpyruvate + AMP + diphosphate + H(+); pyruvate + ATP + H2O = phosphoenolpyruvate + AMP + phosphate + 2 H(+)
- PckG, Phosphoenolpyruvate carboxykinase, GTP-dependent (COG1274; EC 4.1.1.32): F7C95_02545 (QXD24801.1, 596 aa)
  oxaloacetate + GTP = phosphoenolpyruvate + GDP + CO2
- SuhB, Archaeal fructose-1,6-bisphosphatase (COG0483; EC 3.1.3.11): F7C95_05285 (QXD25310.1, 273 aa), F7C95_17925 (QXD23772.1, 254 aa)
  beta-D-fructose 1,6-bisphosphate + H2O = beta-D-fructose 6-phosphate + phosphate
Not found in this genome: PckA (COG1866), Fbp (COG0158), FbpC (COG3855)
